TRNA-queuosine biosynthesis in Tsukamurella spumae

Class: tRNA modification. Proteins placed by automatic annotation (unreviewed entries).

Member: tRNA-guanosine(34) preQ1 transglycosylase (EC 2.4.2.29). Genes: tgt (HF999_19275, A0A846XA00)
  7-aminomethyl-7-carbaguanine + guanosine(34) in tRNA = 7-aminomethyl-7-carbaguanosine(34) in tRNA + guanine [RHEA:24104]
